Organism: Fregetta grallaria. Proteins placed by automatic annotation (unreviewed entries).

Member: ribonucleoside-diphosphate reductase (EC 1.17.4.1). Genes: Rrm1 (FREGRA_R10338, A0A7L3Z5C6)
  a 2'-deoxyribonucleoside 5'-diphosphate + [thioredoxin]-disulfide + H2O = a ribonucleoside 5'-diphosphate + [thioredoxin]-dithiol [RHEA:23252]

Pathway: DNA replication (genetic information processing) in Fregetta grallaria.
